One subsystem of AGORA2 Paeniclostridium sordellii SSCC37615, a genome-scale metabolic model of Paeniclostridium sordellii SSCC37615, version 2.01: 9 reactions and 6 genes.
Reactions are grouped by the subsystem they have in other AGORA2 strains.

1. Methylmalonyl-CoA mutase, EC 5.4.99.2
   Succinyl-CoA <-> (R)-methylmalonyl-CoA(5-)  (cytoplasm)
   Genes: Paeniclostridium_sordellii_SSCC37615__.RAST.CDS.873

2. methylmalonyl-CoA epimerase, EC 5.1.99.1
   (R)-methylmalonyl-CoA(5-) <-> (S)-methylmalonyl-CoA(5-)  (cytoplasm)
   Genes: Paeniclostridium_sordellii_SSCC37615__.RAST.CDS.876

3. 2-Oxobutanoate formate lyase, EC 2.3.1.54
   2-Oxobutanoate + CoA -> Formate + Propanoyl-CoA  (cytoplasm)
   Genes: Paeniclostridium_sordellii_SSCC37615__.RAST.CDS.2884 or Paeniclostridium_sordellii_SSCC37615__.RAST.CDS.789 or Paeniclostridium_sordellii_SSCC37615__.RAST.CDS.1892

4. 2-Methylcitrate Synthase, EC 2.3.3.5
   H2O + Oxaloacetate + Propanoyl-CoA -> 2-methylcitrate(3-) + CoA + H+  (cytoplasm)

5. 2-methylcitrate dehydratase, EC 4.2.1.79
   2-methylcitrate(3-) -> (Z)-but-2-ene-1,2,3-tricarboxylate + H2O  (cytoplasm)

6. 2-Methylisocitrate Dehydratase, EC 4.2.1.99
   (Z)-but-2-ene-1,2,3-tricarboxylate + H2O <-> (2S,3R)-3-hydroxybutane-1,2,3-tricarboxylate  (cytoplasm)

7. methylisocitrate lyase, EC 4.1.3.30
   (2S,3R)-3-hydroxybutane-1,2,3-tricarboxylate <-> Pyruvate + Succinate  (cytoplasm)

8. Phosphate acetyltransferase, EC 2.3.1.8
   phosphate + Propanoyl-CoA -> CoA + Propanoyl phosphate  (cytoplasm)

9. Propionate kinase, EC 2.7.2.1
   ADP + Propanoyl phosphate <-> ATP + Propionate  (cytoplasm)
   Genes: Paeniclostridium_sordellii_SSCC37615__.RAST.CDS.2484

Genes: Paeniclostridium_sordellii_SSCC37615__.RAST.CDS.876, Paeniclostridium_sordellii_SSCC37615__.RAST.CDS.873, Paeniclostridium_sordellii_SSCC37615__.RAST.CDS.2884, Paeniclostridium_sordellii_SSCC37615__.RAST.CDS.789, Paeniclostridium_sordellii_SSCC37615__.RAST.CDS.1892, Paeniclostridium_sordellii_SSCC37615__.RAST.CDS.2484

Subsystem: Propanoate metabolism